A KEGG organism pathway
Organism: Paramicrobacterium chengjingii (Prokaryotes > Bacteria > Actinomycetota > Paramicrobacterium)
The steps and any description are KEGG's general ones. This genome's genes are matched to them by orthology.

[Reaction sequence 1 (genes listed for only part of it)]
Step 1: Nitrate => Nitrite. Nitrite + Acceptor + H2O <=> Nitrate + Reduced acceptor (R00798, EC 1.7.99.-). Catalysed by nitrate reductase / nitrite oxidoreductase, alpha subunit: HCR76_11905; nitrate reductase / nitrite oxidoreductase, beta subunit: narH (HCR76_11910); nitrate reductase gamma subunit: narI (HCR76_11920). Alternatively: Nitrate + Hydroquinone <=> Nitrite + Quinone + H2O (R09497, EC 1.7.5.1). Catalysed by nitrate reductase / nitrite oxidoreductase, alpha subunit: HCR76_11905; nitrate reductase / nitrite oxidoreductase, beta subunit: narH; nitrate reductase gamma subunit: narI.
Step 2: Nitrite => Ammonia. Reaction R00787 or R05712. No gene is listed for this step.

[Further reactions]
- Ammonia => L-Glutamine. ATP + L-Glutamate + Ammonia <=> ADP + Orthophosphate + L-Glutamine (R00253, EC 6.3.1.2). Catalysed by glutamine synthetase: glnA (HCR76_08625), glnA (HCR76_08635).
- L-Glutamate <=> Ammonia. L-Glutamate + NADP+ + H2O <=> 2-Oxoglutarate + Ammonia + NADPH + H+ (R00248, EC 1.4.1.13, 1.4.1.4). Catalysed by glutamate dehydrogenase (NADP+): gdhA (HCR76_02365); glutamate synthase (NADPH) large chain: gltB (HCR76_08150); glutamate synthase (NADPH) small chain: HCR76_08145.
- L-Glutamine => L-Glutamate. 2 L-Glutamate + NADP+ <=> L-Glutamine + 2-Oxoglutarate + NADPH + H+ (R00114, EC 1.4.1.13). Catalysed by glutamate synthase (NADPH) large chain: gltB; glutamate synthase (NADPH) small chain: HCR76_08145.
- CO2 => HCO3-. HCO3- + H+ <=> CO2 + H2O (R10092, EC 4.2.1.1). Catalysed by carbonic anhydrase: HCR76_05735.
- 2-Nitropropane => Nitrite. Ethylnitronate + Oxygen + Reduced FMN <=> Acetaldehyde + Nitrite + FMN + H2O (R00025, EC 1.13.12.16). Catalysed by nitronate monooxygenase: HCR76_09490.
- Nitrile => Ammonia. Nitrile + 2 H2O <=> Carboxylate + Ammonia (R00540, EC 3.5.5.1). Catalysed by nitrilase: HCR76_05765.

[Other genes on the map]
- HCR76_11900: NarK/NasA family nitrate transporter [K02575]

This pathway is Nitrogen metabolism - Paramicrobacterium chengjingii.
KEGG pathway mchn00910
Class: Metabolism > Energy metabolism
